EMBL GEMs Sporocytophaga myxococcoides DSM 11118, a genome-scale metabolic model of Sporocytophaga myxococcoides DSM 11118: subsystems with one or two reactions
The model file names no subsystems; reactions are grouped by the subsystem or pathway that their identifiers have in BiGG, VMH, KEGG or MetaCyc, so a group may be only a fragment of its pathway.

- 2-Oxoglutarate + H+ + Isochorismate -> 2-Succinyl-6-hydroxy-2,4-cyclohexadiene-1-carboxylate + CO2 + Pyruvate in the cytosol. 2 succinyl 6 hydroxy 2 4 cyclohexadiene 1 carboxylate synthase (EC 2.2.1.9, 2.5.1.64, 4.1.1.71), encoded by WP_028980991.1.
Subsystem: Ubiquinone and other terpenoid-quinone biosynthesis

- N-Acetyl-D-glucosamine 6-phosphate <-> N-Acetyl-D-glucosamine 1-phosphate in the cytosol. Phosphoacetylglucosamine mutase (EC 5.4.2.3), no gene assigned.
Subsystem: Aminosugars metabolism

- (S)-2-Acetolactate + H+ -> CO2 + R Acetoin in the cytosol. Acetolactate decarboxylase (EC 4.1.1.5), no gene assigned.
Subsystem: Carbohydrate Metabolism

- Acetyl phosphate + H2O -> Acetate + H+ + Phosphate in the cytosol. Acylphosphatase (2) (EC 3.6.1.7), encoded by WP_028978632.1.
Subsystem: Pyruvate Met

- DAMP + DATP <-> 2 DADP in the cytosol. Adenylate kinase (d form), encoded by WP_028981244.1.
- ATP + H+ + Sulfate -> Adenosine 5'-phosphosulfate + Diphosphate in the cytosol. Sulfate adenylyltransferase (EC 2.7.7.4), encoded by WP_028981465.1 and WP_028981466.1.
Subsystem: Nucleotides

- 5-amino-1-(5-phospho-D-ribosyl)imidazole + CO2 <-> 5-amino-1-(5-phospho-D-ribosyl)imidazole-4-carboxylate + H+ in the cytosol. Phosphoribosylaminoimidazole carboxylase (EC 4.1.1.21), encoded by WP_028978934.1 and WP_028978935.1.
Subsystem: IMP Biosynthesis

- D-Glyceraldehyde + H+ + NADPH -> Glycerol + NADP+ in the cytosol. Alcohol dehydrogenase  glycerol  NADP (EC 1.1.1.72), encoded by WP_028978698.1 or WP_028978807.1.
- D-Glyceraldehyde + H2O + NAD+ -> (R)-Glycerate + 2 H+ + NADH in the cytosol. D-Glyceraldehyde dehydrogenase (EC 1.2.1.3), encoded by WP_037574467.1.
Subsystem: Glycerolipid metabolism

- Hydrogen peroxide + Methanol -> Formaldehyde + 2 H2O in the cytosol. Peroxidase (multiple substrates) (EC 1.11.1.7), encoded by WP_028980865.1.
- Formaldehyde + H2O + NAD+ -> Formate + 2 H+ + NADH in the cytosol. Aldehyde dehydrogenase  formaldehyde  NAD (EC 1.2.1.46), encoded by WP_037574467.1 or WP_051313222.1 or WP_051313474.1.
Subsystem: Redox Metabolism

- H2O + NAD+ + Indole 3 acetaldehyde -> 2 H+ + NADH + Indole 3 acetate in the cytosol. Aldehyde dehydrogenase (indole-3-acetaldehyde, NAD) (EC 1.2.1.3), encoded by WP_037574467.1.
- 2-Oxoglutarate + L-Tryptophan <-> L-Glutamate + Indolepyruvate in the cytosol. Tryptophan transaminase (EC 2.6.1.27), encoded by WP_028979426.1 or WP_028981959.1.
Subsystem: Tryptophan metabolism

- Allantoin [extracellular space] + H+ [extracellular space] <-> Allantoin [cytosol] + H+ [cytosol]. Allantoin transport in via proton symport, no gene assigned.
Subsystem: Purine metabolism

- Chorismate + Ammonium -> Anthranilate + H+ + H2O + Pyruvate in the cytosol. Anthranilate synthase 2 (EC 4.1.3.27), encoded by WP_028978970.1 and WP_028978971.1.
Subsystem: Phenylalanine, tyrosine and tryptophan biosynthesis

- H2O + Cellobiose -> 2 D-Glucose in the cytosol. Beta-glucosidase (EC 3.2.1.74), encoded by WP_081670844.1.
- H2O + Trehalose -> 2 D-Glucose in the extracellular space. Alpha,alpha-trehalase (EC 3.2.1.28), encoded by WP_051313666.1.
Subsystem: Starch and sucrose metabolism

- ATP [cytosol] + H2O [cytosol] + Choline sulfate [periplasm] -> ADP [cytosol] + H+ [cytosol] + Phosphate [cytosol] + Choline sulfate [cytosol]. Choline sulfate ABC transporter, no gene assigned.
Subsystem: Transport, ABC system

- H2O + Choline sulfate -> Choline + H+ + Sulfate in the cytosol. CHOLINE-SULFATASE-RXN (EC 3.1.6.6), encoded by WP_051313044.1.
Subsystem: Alternate Carbon and Nitrogen source, Amines and Polyamines Metabolism

- Cyanate [extracellular space] + H+ [extracellular space] -> Cyanate [cytosol] + H+ [cytosol]. Cyanate transport via proton symport, no gene assigned.
- 4-Aminobutanoate [cytosol] + L-Glutamate [extracellular space] <-> L-Glutamate [cytosol] + 4-Aminobutanoate [extracellular space]. 4-aminobutyrate/glutamate antiport, encoded by WP_081671164.1.
Subsystem: Putative Transporters

- 4 H+ [cytosol] + 0.5 O2 [cytosol] + Menaquinol 7 [cytosol] -> H2O [cytosol] + 4 H+ [extracellular space] + Menaquinone 7 [cytosol]. Menauinol oxidase  72 protons, no gene assigned.
- H+ + NADH + Menaquinone 7 -> NAD+ + Menaquinol 7 in the cytosol. NADH dehydrogenase  Menaquinone 7  no proton, encoded by WP_037576756.1.
Subsystem: Membrane bioenergetics

- D-Alanine + H2O + O2 -> Hydrogen peroxide + Ammonium + Pyruvate in the cytosol. D amino acid oxidase (EC 1.4.3.3), encoded by WP_081670960.1.
Subsystem: Other Amino Acid Metabolism

- Dihydroneopterin -> Glycolaldehyde + 2 Amino 4 hydroxy 6 hydroxymethyl 7 8 dihydropteridine in the cytosol. Dihydroneopterin aldolase, encoded by WP_028981813.1 or WP_037576555.1.
- Chorismate + Ammonium -> 4-amino-4-deoxychorismate + H2O in the cytosol. PABB (EC 2.6.1.85), no gene assigned.
Subsystem: Folate biosynthesis

- (S)-Dihydroorotate + Menaquinone 6 <-> Orotate + Menaquinol 6 in the cytosol. DHORD3 (EC 1.3.3.1), encoded by WP_028982015.1.
Subsystem: UTP/CTP de novo Synthesis

- H+ + NADH + 6,7-Dihydrobiopterin -> NAD+ + Tetrahydrobiopterin in the cytosol. 6,7-dihydropteridine reductase (EC 1.5.1.34), encoded by WP_028980303.1.
Subsystem: Tetrahydrobiopterin

- 124 H2O + Celluose (n=500 repeating units, beta-1,4 glc) -> 125 Cellulose (n=4 repeating units) in the extracellular space. Endoglucanase (beta-1,4 glc) (extracellular), encoded by WP_037575777.1.
Subsystem: Cellulose Metabolism

- FADH2 + Menaquinone 8 -> FAD + Menaquinol 8 in the cytosol. Menaquinone:FAD oxidoreductase, encoded by WP_028981176.1 and WP_028982191.1 and WP_028982192.1.
- FADH2 + 2 NAD+ + Ferredoxin (reduced form 4:2) <-> FAD + 2 NADH + Ferredoxin (oxidized form 4:2) in the cytosol. NAD:FAD oxidoreductase, encoded by WP_028982191.1 and WP_028982192.1.
Subsystem: Energy Metabolism

- 3 H+ + Malonyl-CoA + 2 NADPH + Octadecanoate (n-C18:0) -> CO2 + CoA + H2O + 2 NADP+ + Arachidic acid in the cytosol. FAS200, no gene assigned.
Subsystem: Fatty Acid Metabolism

- Glycine + H+ + Lipoylprotein -> CO2 + S Aminomethyldihydrolipoylprotein in the cytosol. Glycine-cleavage complex (EC 1.4.4.2), no gene assigned.
Subsystem: Glycine, serine and threonine metabolism

- 5,6,7,8-Tetrahydrofolate + S Aminomethyldihydrolipoylprotein -> 5,10-Methylenetetrahydrofolate + Ammonium + Dihydrolipolprotein in the cytosol. Glycine cleavage complex (EC 2.1.2.10), encoded by WP_028981804.1 or (WP_028981187.1 and WP_028981804.1).
Subsystem: One carbon pool by folate

- ATP + (R)-Glycerate -> 3-Phospho-D-glycerate + ADP + H+ in the cytosol. Glycerate kinase (EC 2.7.1.31), encoded by WP_028981968.1.
- Glyoxylate + H+ + NADH -> Glycolate + NAD+ in the cytosol. Glycolate dehydrogenase (NAD) (EC 1.1.1.79), encoded by WP_028980153.1.
Subsystem: Glyoxylate Metabolism

- 2 Reduced glutathione + Hydrogen peroxide -> Oxidized glutathione + 2 H2O in the cytosol. Glutathione peridoxase (EC 1.11.1.9), encoded by WP_028978551.1 or WP_081670834.1.
Subsystem: Glutathione metabolism

- 2-Hydroxyhepta-2-4-dienedioate <-> 2-Oxohept-3-ene-1,7-dioate in the cytosol. 2-hydroxyhepta-2,4-diene-1,7-dioate isomerase, encoded by WP_028982204.1.
Subsystem: Tyrosine metabolism

- Hydroxymethylglutaryl CoA -> Acetoacetate + Acetyl-CoA in the cytosol. Hydroxymethylglutaryl-CoA lyase (EC 4.1.3.4), encoded by WP_028979461.1.
- 2-C-methyl-D-erythritol 2,4-cyclodiphosphate + NADPH -> 1-hydroxy-2-methyl-2-(E)-butenyl 4-diphosphate + H2O + NADP+ in the cytosol. 2C-methyl-D-erythritol 2,4 cyclodiphosphate dehydratase, encoded by WP_051313245.1.
Subsystem: Terpenoid backbone biosynthesis

- Isocitrate + NAD+ <-> 2-Oxoglutarate + CO2 + NADH in the cytosol. Isocitrate dehydrogenase (NAD) (EC 1.1.1.41), encoded by WP_028979693.1.
Subsystem: Citrate cycle (TCA cycle)

- D-Lactate + Menaquinone 6 -> Pyruvate + Menaquinol 6 in the cytosol. LDH D1, encoded by WP_028978979.1.
Subsystem: Respiratory chain

- H2O + Laminaribiose -> 2 D-Glucose in the cytosol. Laminaribiase, encoded by WP_081670844.1.
- 14 H2O + Laminarin (n=30 repeat units, beta -1,3 glc) -> 15 Laminaribiose in the extracellular space. Laminarinase (extracellular), encoded by WP_081671026.1.
Subsystem: Laminarine Metabolism

- GTP + H+ + D-Mannose 1-phosphate -> GDP-D-mannose + Diphosphate in the cytosol. Mannose 1 phosphate guanylyltransferase (EC 2.7.7.13), encoded by WP_028978467.1.
Subsystem: Fructose and mannose metabolism

- CoA + NAD+ + Propanal <-> H+ + NADH + Propanoyl-CoA in the cytosol. Methylmalonate-semialdehyde dehydrogenase (propanol) (EC 1.2.1.87), no gene assigned.
Subsystem: 1 2 Propanediol Catabolism

- H+ + Ammonia <-> Ammonium in the cytosol. Ammomnium proton dissociation, spontaneous (no gene).
Subsystem: Other

- ATP + H2O -> ADP + H+ + Phosphate in the cytosol. Nucleoside-triphosphatase (ATP) (EC 3.6.4.9), encoded by WP_028981372.1 or WP_028981753.1 or WP_028981987.1.
- ATP + H2O -> ADP + H+ + Phosphate in the cytosol. ATP maintenance requirement (EC 3.6.1.15, 3.6.1.3, 3.6.1.5), spontaneous (no gene).
Subsystem: Biomass and maintenance functions

- Nitrate + Reduced thioredoxin -> H2O + Nitrite + Oxidized thioredoxin in the cytosol. NTRARz, encoded by WP_028981989.1.
Subsystem: Nitrite metabolism

- DTDP-L-rhamnose + Undecaprenyl diphospho N-acetyl-glucosamine -> DTDP + H+ + Rhamanosyl-N-acetylglucosamyl-undecaprenyl diphosphate in the cytosol. Rhamnosyltransferase (LPS O16 antigen biosynthesis), encoded by WP_028981827.1.
Subsystem: Arabinogalactan biosynthesis

- H+ + Pyruvate + Lipoamide -> CO2 + S-Acetyldihydrolipoamide in the cytosol. Pyruvate dehydrogenase (lipoamide) (EC 1.2.4.1), encoded by WP_028981845.1.
- CoA + S-Acetyldihydrolipoamide <-> Acetyl-CoA + Dihydrolipoamide in the cytosol. Pyruvate dehydrogenase (dihydrolipoamide) reversible (EC 2.3.1.12), no gene assigned.
Subsystem: Gluconeogenesis

- O2 + L-Phenylalanine + Tetrahydrobiopterin -> H2O + L-Tyrosine + 6,7-Dihydrobiopterin in the cytosol. L-Phenylalanine,tetrahydrobiopterin:oxygen oxidoreductase (4-hydroxylating) Phenylalanine, tyrosine and tryptophan biosynthesis EC:1.14.16.1, encoded by WP_028979645.1.
Subsystem: Homogentisate Pathway

- ATP + Bicarbonate + Propanoyl-CoA -> ADP + H+ + (S)-Methylmalonyl-CoA + Phosphate in the cytosol. Propionyl-CoA carboxylase (EC 6.4.1.3), encoded by WP_028979874.1 or (WP_028979662.1 and WP_028979874.1).
Subsystem: Propanoate metabolism

- ATP + Diphosphate -> ADP + Inorganic triphosphate in the cytosol. Polyphosphate kinase, encoded by WP_028979453.1 or WP_028982244.1.
- ATP + Phosphate -> ADP + Diphosphate in the cytosol. Polyphosphate kinase, encoded by WP_028982244.1.
Subsystem: Respiration

- ATP + 2-(Formamido)-N1-(5-phospho-D-ribosyl)acetamidine -> ADP + 5-amino-1-(5-phospho-D-ribosyl)imidazole + H+ + Phosphate in the cytosol. Phosphoribosylaminoimidazole synthetase (EC 6.3.3.1), encoded by WP_028981174.1.
Subsystem: Nucleotides and nucleic acids

- O2 + Pyridoxine -> Hydrogen peroxide + Pyridoxal in the cytosol. Pyridoxine oxidase (EC 1.4.3.5), encoded by WP_028978564.1 or WP_028981286.1.
Subsystem: Vitamin B6 metabolism

- 2 Hydrogen peroxide + Pyridoxamine -> 2 H2O + Ammonium + 0.5 O2 + Pyridoxal in the cytosol. Pyridoxal oxidase (EC 1.4.3.5), encoded by WP_028978564.1.
Subsystem: Pyridoxine Metabolism

- H2O + Raffinose -> D-Fructose + Melibiose in the periplasm. Raffinose hydrolase (EC 3.2.1.26), no gene assigned.
Subsystem: Alternate Carbon source

- H+ [extracellular space] + Ribitol [extracellular space] -> H+ [cytosol] + Ribitol [cytosol]. Ribitol transport in via proton symporter, no gene assigned.
- NAD+ + Ribitol <-> H+ + NADH + D-Ribulose in the cytosol. Ribitol dehydrogenase (EC 1.1.1.56), encoded by WP_028980941.1.
Subsystem: Pentose and glucuronate interconversions

- 2 Reduced glutathione + Thiosulfate <-> Oxidized glutathione + Hydrogen sulfide + Sulfite in the cytosol. Thiosulfate Reductase (EC 2.8.1.3), no gene assigned.
- 5 H+ + 3 NADPH + Sulfite -> 3 H2O + Hydrogen sulfide + 3 NADP+ in the cytosol. Sulfite reductase (NADPH2) (EC 1.8.1.2), encoded by WP_037575290.1 and WP_081671101.1.
Subsystem: Sulfur metabolism

- DTDP-L-rhamnose + NADP+ <-> DTDP-4-dehydro-6-deoxy-L-mannose + H+ + NADPH in the cytosol. DTDP-4-dehydrorhamnose reductase (EC 1.1.1.133), encoded by WP_028981272.1.
Subsystem: Lipopolysaccharide biosynthesis

- Hydrogen peroxide + Reduced thioredoxin -> 2 H2O + Oxidized thioredoxin in the cytosol. Hydrogen peroxide reductase (thioredoxin) (EC 1.11.1.16), encoded by (WP_028978491.1 and WP_028982136.1) or (WP_028979679.1 and WP_028982206.1) or (WP_028981061.1 and WP_028982206.1) or (WP_028982136.1 and WP_028982206.1) or (WP_028982206.1 and WP_028982209.1) or (WP_028982206.1 and WP_037576525.1).
Subsystem: Cofactor and Prosthetic Group Metabolism